Organism: Mus musculus (translated from human by orthology)
Evidence: text mining, prediction, high-throughput screens or automatic expansion of pathway diagrams; not curated as such by hand

Text-mined or predicted regulation:
Transcription factors without a cited paper, each regulates transcription of [this gene product]: Atf4 [JASPAR, ReMap, DoRothEA confidence C]; Cebpa, Ctcf, Ets1, Fos, Hnf4a, Sox2, Tfap2c [PAZAR, DoRothEA confidence D]; Yy1 [ENCODE-proximal]

Target: Ghitm
Identifier: Q91VC9
Protein name: Growth hormone-inducible transmembrane protein